# Photosynthesis > carbon dioxide-bicarbonate interconversion > beta-type carbonic anhydrase

Organism: Lolium perenne
Source: MapMan bin assignment (PLAZA 5.0)

Genes assigned to this bin (4):
- V3.Lp_chr3_0G13726
- V3.Lp_chr5_0G14588
- V3.Lp_chr3_0G13728
- V3.Lp_chr3_0G13730

Identifier: 1.5.2
Parent bin: Photosynthesis > carbon dioxide-bicarbonate interconversion
